Arginine and proline metabolism in Oceanobacillus caeni HM6
Subsystem of AGORA2 Oceanobacillus caeni HM6, a genome-scale metabolic model of Oceanobacillus caeni HM6, version 2.01. It holds 22 reactions and 20 genes.
Reactions are grouped by the subsystem they have in other AGORA2 strains.

reaction | equation | compartment | EC | gene rule | PMID
5-deoxyadenosine nuclosidase | 5-Deoxyadenosine + Water -> 5-deoxyribose + Adenine | cytoplasm | - | - | -
acetylornithine transaminase | N(2)-acetyl-L-ornithine + 2-Oxoglutarate <-> 2-acetamido-5-oxopentanoate + L-glutamate | cytoplasm | 2.6.1.11 | AFL42_RS00610 | -
glutamate 5-kinase | ATP + L-glutamate -> ADP + L-Glutamate 5-phosphate | cytoplasm | 2.7.2.11 | AFL42_RS00775 | -
Glutamate-5-semialdehyde dehydrogenase, reversible | L-Glutamate 5-phosphate + proton + Nicotinamide adenine dinucleotide phosphate - reduced <-> L-Glutamate 5-semialdehyde + Nicotinamide adenine dinucleotide phosphate + hydrogenphosphate | cytoplasm | 1.2.1.41 | AFL42_RS00770 | -
ornithine transacetylase | N(2)-acetyl-L-ornithine + L-glutamate <-> N-acetyl-L-glutamate(2-) + Ornithine | cytoplasm | 2.3.1.35 | AFL42_RS00620 | -
acetylglutamate kinase | N-acetyl-L-glutamate(2-) + ATP -> N-acetyl-L-gamma-glutamyl phosphate(3-) + ADP | cytoplasm | 2.7.2.8 | AFL42_RS00615 | -
ornithine transaminase | 2-Oxoglutarate + Ornithine -> L-Glutamate 5-semialdehyde + L-glutamate | cytoplasm | 2.6.1.13 | AFL42_RS08985 | -
Adenosylmethionine Decarboxylase | S-Adenosyl-L-methionine + proton -> S-Adenosylmethioninamine + Carbon dioxide | cytoplasm | 4.1.1.50 | AFL42_RS13795 | -
allophanate hydrolase | Allophanate + Water + 3 proton -> 2 Carbon dioxide + 2 Ammonium | cytoplasm | 3.5.1.54 | AFL42_RS02450 and AFL42_RS02440 | -
amidase | 4-Guanidinobutanamide + Water -> 4-Guanidinobutanoate + Ammonium | cytoplasm | 3.5.1.4 | AFL42_RS05915 | -
amidase | Water + 2-Phenylacetamide -> Ammonium + phenylacetate | cytoplasm | 3.5.1.4 | AFL42_RS05915 | -
amidase | Acetamide + Water -> Acetate + Ammonium | cytoplasm | 3.5.1.4 | AFL42_RS05915 | -
amidase | Acrylamide + Water -> acrylate + Ammonium | cytoplasm | 3.5.1.4 | AFL42_RS05915 | -
arginine decarboxylase | L-arginine + proton -> agmatinium(2+) + Carbon dioxide | cytoplasm | 4.1.1.19 | AFL42_RS11065 | -
agmatinase | agmatinium(2+) + Water -> Putrescine + Urea | cytoplasm | 3.5.3.11 | AFL42_RS13030 | -
L-Erythro-4-Hydroxyglutamate:2-Oxoglutarate Aminotransferase | 2-Oxoglutarate + erythro-4-hydroxy-L-glutamate(1-) -> 4-hydroxy-2-oxoglutarate(2-) + L-glutamate | cytoplasm | 2.6.1.1 | AFL42_RS07485 or AFL42_RS13550 or AFL42_RS09405 or AFL42_RS01270 | -
2-dehydro-3-deoxy-phosphogluconate aldolase | 4-hydroxy-2-oxoglutarate(2-) <-> glyoxylate + Pyruvate | cytoplasm | 4.1.2.14 | AFL42_RS13125 and AFL42_RS13125 | -
methylthioadenosine nucleosidase | 5-Methylthioadenosine + Water -> 5-Methylthio-D-ribose + Adenine | cytoplasm | 3.2.2.16 | AFL42_RS04060 and AFL42_RS04060 | -
L-ProlineNADP+ 5-oxidoreductase | Nicotinamide adenine dinucleotide phosphate + L-proline <-> 1-Pyrroline-5-carboxylate + 2 proton + Nicotinamide adenine dinucleotide phosphate - reduced | cytoplasm | 1.5.1.2 | AFL42_RS10885 | -
L-ProlineNAD+ 5-Oxidoreductase | Nicotinamide adenine dinucleotide + L-proline -> 1-Pyrroline-5-carboxylate + 2 proton + Nicotinamide adenine dinucleotide - reduced | cytoplasm | 1.5.1.2, 1.5.99.8 | AFL42_RS10885 | -
Proline Dehydrogenase | Flavin adenine dinucleotide oxidized + L-proline -> 1-Pyrroline-5-carboxylate + Flavin adenine dinucleotide reduced + proton | cytoplasm | 1.5.-.-, 1.5.99.8 | AFL42_RS16110 | -
Proline dehydrogenase (trans-4-Hydroxy-L-proline) | trans-4-hydroxy-L-proline + Flavin adenine dinucleotide oxidized <-> L-1-Pyrroline-3-hydroxy-5-carboxylate + Flavin adenine dinucleotide reduced + proton | cytoplasm | 1.5.99.8 | AFL42_RS16110 | -